MapMan bin: RNA biosynthesis > RNA polymerase II-dependent transcription > transcription termination > R-loop removal
Species: Oryza sativa ssp. japonica
Database: MapMan bin assignment (PLAZA 5.0)
Identifier: 15.3.6.2
Parent bin: RNA biosynthesis > RNA polymerase II-dependent transcription > transcription termination
Child terms with annotated genes: RNA biosynthesis > RNA polymerase II-dependent transcription > transcription termination > R-loop removal > R-loop reader protein (ALBA1/2) (4); RNA biosynthesis > RNA polymerase II-dependent transcription > transcription termination > R-loop removal > ribonuclease (RNH1) (2); RNA biosynthesis > RNA polymerase II-dependent transcription > transcription termination > R-loop removal > type-1A topoisomerase (TOP3b) (1); RNA biosynthesis > RNA polymerase II-dependent transcription > transcription termination > R-loop removal > plastidial DNA:RNA hybrid helicase (RHON1) (1)

RNA biosynthesis > RNA polymerase II-dependent transcription > transcription termination > R-loop removal > R-loop reader protein (ALBA1/2) (4):
- LOC4327120 (uncharacterized protein At2g34160)
- LOC4352244 (uncharacterized protein At2g34160)
- LOC4341459 (uncharacterized protein At2g34160)
- LOC4328657 (uncharacterized protein At2g34160)

RNA biosynthesis > RNA polymerase II-dependent transcription > transcription termination > R-loop removal > ribonuclease (RNH1) (2):
LOC9268720 LOC4348807

RNA biosynthesis > RNA polymerase II-dependent transcription > transcription termination > R-loop removal > type-1A topoisomerase (TOP3b) (1):
LOC4347482

RNA biosynthesis > RNA polymerase II-dependent transcription > transcription termination > R-loop removal > plastidial DNA:RNA hybrid helicase (RHON1) (1):
LOC4331846
